# RNA processing > mRNA silencing > miRNA pathway > miRNA biogenesis > regulatory protein (DRB2)

Organism: Marchantia polymorpha
Source: MapMan bin assignment (MapMan store resource 538)

Genes assigned to this bin (1):
- mapoly0369s0002

Identifier: 16.5.2.1.2
Parent bin: RNA processing > mRNA silencing > miRNA pathway > miRNA biogenesis
